Pathway: Carbon fixation pathways in prokaryotes - Pontivivens ytuae
KEGG pathway poz00720
Organism: Pontivivens ytuae (Prokaryotes > Bacteria > Alphaproteobacteria > Pontivivens)
Derived from the reference map by orthology, which does not show that the pathway is active here.
Class: Metabolism > Energy metabolism

## 3-Hydroxypropionate bi-cycle (module M00376, partly present)
(1) Acetyl-CoA => Malonyl-CoA. ATP + Acetyl-CoA + HCO3- <=> ADP + Orthophosphate + Malonyl-CoA (R00742, EC 6.4.1.2). Catalysed by acetyl-CoA carboxylase, biotin carboxylase subunit: accC (I0K15_15930); acetyl-CoA carboxylase carboxyl transferase subunit alpha: I0K15_04630; acetyl-CoA carboxylase carboxyl transferase subunit beta: I0K15_13810; acetyl-CoA carboxylase biotin carboxyl carrier protein: accB (I0K15_15935).
(2) Malonyl-CoA => 3-Oxopropanoate. Reaction R00740. No gene is listed for this step.
(3) 3-Oxopropanoate => 3-Hydroxypropanoate. Reaction R09289. No gene is listed for this step.
(4) 3-Hydroxypropanoate => 3-Hydroxypropionyl-CoA. Reaction R09286. No gene is listed for this step.
(5) 3-Hydroxypropionyl-CoA => Propenoyl-CoA. Reaction R03045. No gene is listed for this step.
(6) Propenoyl-CoA => Propanoyl-CoA. Reaction R00919. No gene is listed for this step.
(7) Propanoyl-CoA => (S)-Methylmalonyl-CoA. Reaction R01859. No gene is listed for this step.
(8) (S)-Methylmalonyl-CoA => (R)-Methylmalonyl-CoA. (R)-Methylmalonyl-CoA <=> (S)-Methylmalonyl-CoA (R02765, EC 5.1.99.1). Catalysed by methylmalonyl-CoA/ethylmalonyl-CoA epimerase: mce (I0K15_03675).
(9) (R)-Methylmalonyl-CoA <=> Succinyl-CoA (R00833, EC 5.4.99.2). Catalysed by methylmalonyl-CoA mutase: scpA (I0K15_05150).
(10) Succinyl-CoA => Succinate. Reaction R00406. No gene is listed for this step.
(11) Succinate <=> Fumarate. Quinone + Succinate <=> Hydroquinone + Fumarate (R02164, EC 1.3.5.1). Catalysed by succinate dehydrogenase flavoprotein subunit: I0K15_13735; succinate dehydrogenase iron-sulfur subunit: I0K15_13720; succinate dehydrogenase cytochrome b subunit: sdhC (I0K15_13745); succinate dehydrogenase membrane anchor subunit: sdhD (I0K15_13740).
(12) Fumarate <=> (S)-Malate. (S)-Malate <=> Fumarate + H2O (R01082, EC 4.2.1.2). Catalysed by fumarate hydratase, class II: fumC (I0K15_04275).
(13) (S)-Malate => L-Malyl-CoA. Reaction R00406. No gene is listed for this step.
(14) L-Malyl-CoA <=> Acetyl-CoA + Glyoxylate (R00473, EC 4.1.3.24). Catalysed by malyl-CoA/(S)-citramalyl-CoA lyase: I0K15_04605.
(15) From the product of step 6: Propanoyl-CoA => L-erythro-3-Methylmalyl-CoA. Propanoyl-CoA + Glyoxylate <=> L-erythro-3-Methylmalyl-CoA (R00934, EC 4.1.3.24). Catalysed by malyl-CoA/(S)-citramalyl-CoA lyase: I0K15_04605.
(16) L-erythro-3-Methylmalyl-CoA => 2-Methylfumaryl-CoA. L-erythro-3-Methylmalyl-CoA <=> 2-Methylfumaryl-CoA + H2O (R05076, EC 4.2.1.148). Catalysed by 2-methylfumaryl-CoA hydratase: I0K15_13755.
(17) 2-Methylfumaryl-CoA => 3-Methylfumaryl-CoA. Reaction R09283. No gene is listed for this step.
(18) 3-Methylfumaryl-CoA => (3S)-Citramalyl-CoA. 3-Methylfumaryl-CoA + H2O <=> (3S)-Citramalyl-CoA (R09282, EC 4.2.1.153). Catalysed by 3-methylfumaryl-CoA hydratase: I0K15_19130.
(19) (3S)-Citramalyl-CoA <=> Acetyl-CoA + Pyruvate (R00237, EC 4.1.3.25). Catalysed by malyl-CoA/(S)-citramalyl-CoA lyase: I0K15_04605.

## Reductive citrate cycle (Arnon-Buchanan cycle) (module M00173, partly present)
(1) Acetyl-CoA => Pyruvate. Reaction R01196 or R10866. No gene is listed for this step.
(2) Pyruvate => Phosphoenolpyruvate. ATP + Pyruvate + Orthophosphate <=> AMP + Phosphoenolpyruvate + Diphosphate (R00206, EC 2.7.9.1). Catalysed by pyruvate, orthophosphate dikinase: I0K15_03375.
(3) Phosphoenolpyruvate => Oxaloacetate. Reaction R00345. No gene is listed for this step.
Alternative to steps 2-3: Pyruvate => Oxaloacetate. ATP + Pyruvate + HCO3- <=> ADP + Orthophosphate + Oxaloacetate (R00344, EC 6.4.1.1). Catalysed by pyruvate carboxylase: pyc (I0K15_12530).
(4) Oxaloacetate => (S)-Malate. (S)-Malate + NAD+ <=> Oxaloacetate + NADH + H+ (R00342, EC 1.1.1.37). Catalysed by malate dehydrogenase: mdh (I0K15_13790).
(5) (S)-Malate <=> Fumarate. Reaction R01082 (fumC), as in step 12 of module M00376.
(6) Fumarate <=> Succinate. Reaction R02164 (I0K15_13735, I0K15_13720, sdhC, sdhD), as in step 11 of module M00376.
(7) Succinate => Succinyl-CoA. ATP + Succinate + CoA <=> ADP + Orthophosphate + Succinyl-CoA (R00405, EC 6.2.1.5). Catalysed by succinyl-CoA synthetase alpha subunit: sucD (I0K15_05620); succinyl-CoA synthetase beta subunit: sucC (I0K15_05605).
(8) Succinyl-CoA => 2-Oxoglutarate. Reaction R01197. No gene is listed for this step.
(9) 2-Oxoglutarate => Isocitrate. Isocitrate + NADP+ <=> 2-Oxoglutarate + CO2 + NADPH + H+ (R00267, EC 1.1.1.42). Catalysed by isocitrate dehydrogenase: I0K15_17855.
(10) Isocitrate => cis-Aconitate. Isocitrate <=> cis-Aconitate + H2O (R01900, EC 4.2.1.3). Catalysed by aconitate hydratase A / 2-methylisocitrate dehydratase: acnA (I0K15_02630).
(11) cis-Aconitate => Citrate. Citrate <=> cis-Aconitate + H2O (R01325, EC 4.2.1.3). Catalysed by aconitate hydratase A / 2-methylisocitrate dehydratase: acnA.
(12) Citrate => (3S)-Citryl-CoA. Reaction R01322. No gene is listed for this step.
(13) (3S)-Citryl-CoA => Oxaloacetate + Acetyl-CoA. Reaction R00354. No gene is listed for this step.

## Further reactions
Acetoacetyl-CoA => Acetyl-CoA. 2 Acetyl-CoA <=> CoA + Acetoacetyl-CoA (R00238, EC 2.3.1.9). Catalysed by acetyl-CoA C-acetyltransferase: I0K15_00885, I0K15_01355, I0K15_04510, I0K15_04710.
Formate + Tetrahydrofolate => 10-Formyltetrahydrofolate. Tetrahydrofolate + Formate + ATP <=> ADP + Orthophosphate + 10-Formyltetrahydrofolate (R00943, EC 6.3.4.3). Catalysed by formate--tetrahydrofolate ligase: I0K15_08080.
10-Formyltetrahydrofolate => 5,10-Methenyltetrahydrofolate. 5,10-Methenyltetrahydrofolate + H2O <=> 10-Formyltetrahydrofolate + H+ (R01655, EC 3.5.4.9). Catalysed by methylenetetrahydrofolate dehydrogenase (NADP+) / methenyltetrahydrofolate cyclohydrolase: folD (I0K15_08075).
5,10-Methenyltetrahydrofolate => 5,10-Methylenetetrahydrofolate. 5,10-Methylenetetrahydrofolate + NADP+ <=> 5,10-Methenyltetrahydrofolate + NADPH (R01220, EC 1.5.1.5). Catalysed by methylenetetrahydrofolate dehydrogenase (NADP+) / methenyltetrahydrofolate cyclohydrolase: folD.
5,10-Methylenetetrahydrofolate => 5-Methyltetrahydrofolate. 5-Methyltetrahydrofolate + NAD+ <=> 5,10-Methylenetetrahydrofolate + NADH + H+ (R07168, EC 1.5.1.54). Catalysed by methylenetetrahydrofolate reductase (NADH): I0K15_17185, metF (I0K15_17195).
Acetyl phosphate <=> Acetate. ATP + Acetate <=> ADP + Acetyl phosphate (R00315, EC 2.7.2.1). Catalysed by acetate kinase: I0K15_07125.
Acetate => Acetyl-CoA. ATP + Acetate + CoA <=> AMP + Diphosphate + Acetyl-CoA (R00235, EC 6.2.1.1). Catalysed by acetyl-CoA synthetase: acs (I0K15_01415), I0K15_15385.
